Organism: Cucumis sativus L.
Source: MapMan bin assignment (PLAZA 5.0)

Genes assigned to this bin (1):
- CsaV3_1G028340

MapMan bin: Protein homeostasis > ubiquitin-proteasome system > membrane-associated protein degradation > ER-associated protein degradation (ERAD) > HRD1 E3 ubiquitin ligase complex > substrate recruitment component OS9
Identifier: 19.2.4.2.1.4
Parent bin: Protein homeostasis > ubiquitin-proteasome system > membrane-associated protein degradation > ER-associated protein degradation (ERAD) > HRD1 E3 ubiquitin ligase complex
